Prephenate biosynthesis in Clostridium puniceum

Class: Metabolic intermediate biosynthesis. Proteins placed by automatic annotation (unreviewed entries).

Sub-pathway: prephenate from chorismate
Step 1 of 1: chorismate mutase (EC 5.4.99.5); prephenate dehydratase (EC 4.2.1.51). Genes: pheA (CLPUN_23930, A0A1S8THW6)
  chorismate = prephenate [RHEA:13897]
  prephenate + H(+) = 3-phenylpyruvate + CO2 + H2O [RHEA:21648]
